# PK14794.1 targets (part 3 of 4)

Organism: Cannabis sativa
Source: PlantRegMap
Method: promoter scan with the factor's binding motif, no further support

Genes with the motif in their promoter, continued:
PK01316.2 PK10365.1 PK10749.1_2 PK02642.3 PK12074.1 PK19080.1 PK00312.1_4 PK00922.1_2 PK16087.1_2 PK18935.1_2 PK04675.1 PK18109.1_2 PK20605.2 PK00283.2 PK27070.1_347 PK06303.1 PK27872.1_3 PK22182.1 PK09093.1_4 PK12217.2 PK00697.1 PK03439.1 PK14291.1 PK06693.2_13 PK09939.1_3
PK25872.1 PK09334.1 PK19704.1_2 PK14534.1_2 PK02789.1_2 PK05941.1 PK03019.1 PK06054.1_5 PK11261.2_7 PK09093.2_4 PK00089.3 PK02296.3_2 PK12111.2 PK06065.1 PK04313.1 PK04278.1_3 PK10363.2_3 PK08840.1_4 PK20271.1_3 PK19414.1 PK14712.1 PK02194.3 PK10601.1_2 PK04997.1_5 PK24060.1_2
PK08746.1 PK12702.1_2 PK22171.3_2 PK20130.1 PK01382.1_2 PK10232.1_2 PK03494.1_3 PK01696.1_2 PK05652.3_2 PK12114.1_2 PK09582.1_2 PK01019.1_3 PK13240.1_4 PK25282.1 PK00189.2_2 PK24515.1 PK06744.1 PK01894.1_3 PK23299.1_3 PK10073.17 PK16297.1 PK00056.1_5 PK14882.1 PK06517.2 PK25592.1
PK15467.1_3 PK28437.1 PK01487.1_320 PK00260.1_24 PK10446.1 PK23264.1 PK09948.1_2 PK06847.1 PK07559.1 PK01460.1 PK03242.3_2 PK29036.1_3 PK15556.1 PK21718.1 PK13367.1_2 PK04004.1_5 PK23300.2 PK11297.1_2 PK10941.1_4 PK12378.3 PK27350.1_3 PK28864.1 PK22273.1_3 PK10682.2_6 PK00076.1
PK22330.1 PK02987.4_256 PK24371.1_3 PK03687.1 PK06726.6 PK02923.1_2 PK13209.1_2 PK08320.1 PK20915.1 PK15868.1_2 PK05122.2 PK14157.1 PK29327.1_3 PK19163.1 PK27260.1 PK22179.1 PK14283.2_5 PK02877.2_2 PK11855.1 PK18183.1 PK16035.1_3 PK03679.1_2 PK25952.1 PK13053.1 PK04092.1
PK11790.1 PK02677.2_44 PK25128.1_2 PK20949.1 PK24853.1 PK02090.3 PK00900.1 PK08167.1 PK11630.1_2 PK19971.1 PK27021.1 PK11202.1 PK24578.1 PK00768.1_2 PK18209.1_4 PK18816.1 PK10042.1 PK06224.1 PK24836.1_4 PK16183.1_3 PK26403.1_5 PK20209.2 PK02677.2_12 PK10330.1 PK13423.1
PK08909.1_2 PK06758.3 PK24604.1_2 PK05103.4 PK03889.2 PK23583.1_2 PK01406.1 PK11322.1_3 PK26369.1_3 PK04710.1 PK01642.1_3 PK01613.1 PK16943.1 PK26638.1_2 PK06359.2 PK05160.1 PK14266.1_2 PK06360.2 PK15507.1_3 PK16926.1_2 PK15159.1 PK11132.1 PK08731.1_2 PK25981.1 PK15450.1
PK26964.1 PK18794.2 PK00853.5 PK16897.1_3 PK12567.1_10 PK12109.1 PK04086.1 PK00991.1_4 PK15692.1 PK03927.1 PK26009.1_3 PK01922.1_2 PK02677.1_167 PK16775.1 PK04045.2 PK16185.1 PK27595.1 PK23503.1_2 PK04061.2_4 PK08621.1 PK22736.2 PK18930.1 PK21881.2_2 PK07684.3 PK02038.1
PK01850.1 PK27672.1_3 PK00502.1_3 PK18355.1_2 PK07692.1_6 PK20928.1 PK17707.2_15 PK05572.1_3 PK19353.1 PK29415.1_2 PK27904.1 PK15825.1_2 PK22422.1 PK16994.1_2 PK01284.1_2 PK17092.1 PK20677.1 PK15525.1_2 PK08299.2_2 PK12158.1_2 PK20379.1_3 PK20071.1 PK03838.1_2 PK13007.1_2 PK02487.2
PK25255.1 PK11472.2 PK00136.5_3 PK05307.1_2 PK04369.1 PK13162.1 PK24066.1 PK11908.2_3 PK06011.4 PK00035.1 PK06998.1_2 PK00106.4_3 PK05272.1_15 PK15795.1 PK03515.1 PK12071.1 PK02987.2_36 PK22590.1_3 PK11452.1 PK07402.1_2 PK00462.1 PK03951.1 PK19542.1 PK18312.1_4 PK07401.1
PK16768.1 PK15323.2_4 PK15951.1 PK19209.1_2 PK05639.6 PK22229.1 PK28948.1 PK23290.1 PK10638.1_4 PK08081.1 PK16498.1_3 PK17324.1 PK13578.1 PK14577.2 PK02847.1_2 PK05679.1_2 PK02089.1 PK21220.1_3 PK14130.1 PK00260.1_61 PK01871.1 PK02677.2_2 PK07948.1_2 PK22389.1_2 PK12111.2_2
PK13486.1 PK24226.1_2 PK12816.2 PK01284.1 PK03477.2_3 PK09861.1_8 PK12852.1_2 PK14001.1_4 PK23597.1_2 PK19858.1 PK12004.1 PK14435.1 PK00753.1_2 PK07353.1 PK23432.1 PK23763.1 PK04878.1_2 PK04043.5 PK00601.1_2 PK21685.1_2 PK07858.1 PK20084.1 PK19521.1 PK29320.1 PK20044.1_3
PK12188.1_8 PK19082.1 PK12048.2_2 PK00016.1 PK24861.1_2 PK22297.1_2 PK09326.2_2 PK16140.2 PK03172.1_2 PK15193.1 PK21096.1 PK03307.3_4 PK10363.1_4 PK00202.6 PK12557.1_3 PK24021.1_2 PK27969.1 PK20040.1_5 PK22020.1_2 PK01737.1_2 PK04809.2 PK11984.1 PK12081.1 PK26334.1_4 PK04372.1_2
PK11498.2_3 PK18164.1 PK27099.1_3 PK10837.1 PK00539.1_3 PK01711.1 PK03979.1 PK17077.3 PK11801.5_2 PK02987.2_104 PK23015.1_2 PK24087.1 PK06069.1_2 PK27162.1_2 PK17535.1 PK20846.1 PK06410.1 PK06077.1_2 PK14643.1_2 PK01250.1 PK17796.2_2 PK02953.1_3 PK11456.1_3 PK07228.1 PK25768.1_2
PK05245.1 PK11243.1_2 PK18145.2 PK02335.1 PK16343.1_2 PK06734.1 PK01738.2_2 PK01100.5_3 PK25001.1_2 PK08400.1_4 PK28557.1_4 PK08216.1 PK21704.1 PK25811.1 PK06371.1_2 PK16726.1_2 PK11240.1_5 PK26520.1 PK18671.1 PK06612.4 PK21366.1 PK06207.1 PK04020.3_2 PK08265.1_2 PK05716.2_2
PK03247.1 PK10067.1 PK07093.1 PK11046.1_2 PK00039.23 PK11745.1_5 PK13427.1 PK20949.2 PK10836.3_4 PK18198.2_2 PK07732.2 PK01166.3 PK13747.2 PK21290.1_2 PK19145.1_20 PK01896.2_2 PK05731.1 PK06614.4_136 PK03281.1 PK04326.1 PK06893.1 PK01828.2 PK06030.4 PK00236.1_6 PK02987.2_118
PK21278.1 PK01081.1_2 PK16803.1 PK25932.1_2 PK01208.3_4 PK06105.1 PK22252.1 PK27591.1_2 PK24503.1 PK29763.1_2 PK02677.2_86 PK21692.1 PK28117.1 PK16229.1_2 PK07913.1 PK10599.1 PK26135.1 PK17169.1_2 PK16754.1_2 PK10978.1 PK21685.1_3 PK23826.1 PK01970.3_16 PK11446.1_4 PK14266.2
PK20761.1 PK02119.1 PK03321.2_2 PK13251.1_2 PK29054.1 PK20658.1 PK15981.1_3 PK02414.1 PK00189.1_4 PK01187.1_7 PK06689.1_3 PK13196.1 PK19197.1 PK03943.2_2 PK12477.1_3 PK27891.1_2 PK12772.4_2 PK21014.1_3 PK02064.1_2 PK14283.2_3 PK20526.1_2 PK21706.1 PK00163.1 PK02296.3 PK04829.1_2
PK02677.2_76 PK16299.1_251 PK18778.1 PK00352.2_2 PK05952.2 PK21768.1 PK00484.2 PK22777.1 PK13493.1 PK21544.1 PK20037.1 PK02910.1_3 PK07832.4_2 PK15017.2 PK01542.3_3 PK29577.1 PK25481.1_2 PK16956.1_4 PK10296.1 PK10363.1_3 PK21729.1 PK04949.1 PK17428.1_30 PK04442.1 PK23964.1_3
PK13342.1 PK15453.1 PK01909.1_3 PK07287.1_2 PK24647.2_2 PK27498.1_2 PK15955.1 PK16377.1_3 PK20525.1 PK05121.2 PK09653.5_2 PK16814.1_3 PK20796.1_5 PK16182.1 PK05743.1 PK09920.5 PK11448.1 PK13497.1_4 PK14442.1 PK27554.1 PK01023.3_5 PK02965.1_2 PK03631.1 PK27418.1_2 PK14318.3
PK17759.1 PK08583.1 PK12305.1_3 PK15288.1 PK00070.1 PK23297.1 PK01119.2 PK15744.1_4 PK28803.1 PK03168.1_8 PK24370.1_2 PK19491.1 PK16250.2_30 PK23179.1 PK03512.1_3 PK10737.1_2 PK15579.1 PK13118.1 PK23510.1 PK27070.1_285 PK01994.2 PK22488.1 PK19267.1_2 PK08604.1_4 PK28015.1
PK06734.1_3 PK28020.1 PK13672.1 PK02799.1_4 PK04348.1_2 PK16489.1_2 PK19860.1 PK29596.1 PK06614.4_76 PK27491.1_4 PK13316.1_3 PK25873.1_2 PK00497.1_3 PK03943.1_2 PK02933.1_2 PK15260.1 PK01909.6 PK21740.1_2 PK03999.2_2 PK06907.1 PK06716.1_3 PK00833.2_2 PK15228.2 PK05218.1 PK03675.1
PK17378.1 PK03336.2 PK17450.1 PK04034.1 PK07533.1 PK14975.1_2 PK07738.1_2 PK00092.1 PK15547.1 PK08466.1 PK00254.1 PK21853.1_2 PK20080.1 PK18456.1 PK28262.1_2 PK09979.3_3 PK04461.1_3 PK04316.2_2 PK19458.1_2 PK29567.1_6 PK27222.1_2 PK04662.1 PK11011.1_2 PK29837.1 PK15899.1
PK10094.1_2 PK27832.1 PK13732.2_2 PK20237.1_2 PK12834.1_14 PK04918.1_4 PK08290.2_2 PK28828.1 PK22739.1 PK27905.1_2 PK04695.1_2 PK17502.1_3 PK20595.1_2 PK18724.1_3 PK13827.1_4 PK08095.2_3 PK03364.2 PK29388.1_3 PK05912.3 PK11801.1_4 PK24768.1_3 PK21774.1_3 PK04034.1_2 PK12174.1 PK26648.1
PK03141.3_3 PK25585.1 PK08182.1_2 PK08216.2 PK01239.1 PK03242.2_5 PK10906.1_2 PK09467.1_2 PK28232.1_2 PK04557.1_3 PK02987.4_107 PK10508.1_2 PK00375.1 PK19706.1 PK08102.1 PK15049.2 PK01387.1 PK05843.1_4 PK17707.2_17 PK15547.2 PK17622.2 PK05755.1_2 PK07571.1_3 PK03226.1 PK14427.1
PK15554.1_2 PK10589.1 PK19189.1_2 PK00855.1_4 PK13850.2_2 PK22348.1 PK01347.1_5 PK26655.1 PK02172.1_3 PK01774.2_3 PK10606.1 PK01651.2_4 PK29677.1_2 PK22731.1 PK02379.3 PK26699.1 PK03303.1 PK20691.1_9 PK10122.4 PK21540.1 PK21628.1 PK12225.1_3 PK27298.1_4 PK20451.1_2 PK25037.1
PK06548.2_3 PK01297.2_2 PK06284.1 PK07198.3 PK21097.1 PK14819.3 PK15217.1_2 PK05303.3_3 PK01896.1 PK19485.1 PK27695.1 PK27303.1_3 PK24081.1_2 PK00407.1_3 PK18145.1_2 PK12500.1_2 PK20475.2 PK17557.1 PK19642.1 PK27824.1 PK09916.1 PK10011.1_3 PK02536.1 PK03478.2 PK21335.1
PK20279.1_2 PK02575.2 PK05233.2 PK13196.2_2 PK07743.1 PK06703.1_2 PK01388.4_2 PK03121.1 PK00476.2 PK15250.1_2 PK17177.1 PK11335.1_4 PK23362.1_3 PK26858.1 PK02838.11 PK09295.2_2 PK17587.1 PK14452.1 PK26083.1 PK03973.1_2 PK21006.1_2 PK00539.1 PK04985.2 PK26535.1 PK11264.1
PK03337.1 PK18363.2 PK07681.1 PK17707.2_16 PK14407.1_3 PK24211.1 PK14282.2_2 PK07830.1_3 PK21657.3_2 PK05626.1 PK05998.1 PK11037.2_3 PK10772.1 PK01291.1 PK05238.1 PK22110.1_2 PK28448.1 PK06313.1 PK11045.1 PK18856.1 PK27580.1_2 PK19414.1_4 PK23260.1 PK09469.1 PK28496.1
PK19236.1 PK06548.1 PK19799.2 PK07625.1 PK28774.1 PK23041.1_4 PK06554.1 PK16266.1_2 PK10100.1_3 PK02294.1_2 PK05843.1_6 PK27879.1_3 PK09291.3 PK11720.1 PK02677.2_238 PK00207.2_2 PK02671.1 PK00960.1 PK27791.1 PK08624.1 PK09525.1 PK18373.1 PK24169.1 PK09519.1_3 PK21245.2_2
PK24318.1 PK19173.3_69 PK29083.1 PK22491.1_3 PK05003.7 PK22191.1 PK27487.1 PK22658.1_2 PK24166.1 PK06224.1_2 PK19736.1_2 PK00991.3_2 PK05852.1 PK19721.1 PK16322.1 PK26264.1_2 PK06436.1 PK17935.2 PK24577.1 PK10370.1_2 PK07469.1 PK00336.1 PK20008.1 PK08860.2 PK01467.2_2
PK13549.2 PK17482.1_2 PK26632.1 PK28558.1 PK02117.1 PK21186.1_2 PK23076.1_5 PK01381.1_2 PK05864.2 PK18923.1_4 PK25620.1_2 PK15078.1_3 PK24743.1_2 PK05388.1_3 PK11967.1_3 PK13283.1_2 PK21569.1 PK25823.1_3 PK19553.1_3 PK15143.1 PK12389.2_3 PK17769.1 PK01687.1 PK29338.1 PK09337.1_2
PK29434.1_2 PK12818.2_3 PK07214.2_2 PK26458.1_4 PK00611.2 PK00574.1_2 PK03999.2 PK23329.1 PK01187.1_2 PK06089.1_3 PK14444.1 PK09668.1 PK07979.1_2 PK20071.1_2 PK16457.2_9 PK06889.1 PK02488.2 PK03414.1_2 PK18962.2 PK09662.1 PK25752.1_2 PK06305.1_2 PK01254.1 PK27256.1_3 PK17490.1
PK26014.1 PK11714.1 PK20268.1 PK27030.1_2 PK10907.1 PK16375.1_2 PK03565.3 PK08508.1 PK20604.1_2 PK26610.1 PK05445.1 PK02778.1 PK13471.1_2 PK02278.3 PK13495.1 PK23473.1_2 PK12086.1 PK02987.2_124 PK17160.1 PK24229.1_2 PK27259.1 PK09288.1_4 PK11555.2 PK16299.1_61 PK21572.1
PK05359.2 PK25248.1 PK25704.1_2 PK24428.2 PK23299.1_4 PK22261.1 PK12724.1 PK13827.1_3 PK23661.1 PK19442.1 PK05202.1_7 PK19673.2 PK10660.1 PK13035.3 PK00310.1 PK23352.1 PK23299.1_32 PK05997.2 PK26462.1 PK00103.1_2 PK13550.1_3 PK09020.2 PK15078.3 PK04381.1 PK14043.1_3
PK03376.1_2 PK25570.1 PK22016.1_2 PK24239.1 PK13342.1_3 PK01208.1_3 PK17730.1 PK04581.1_2 PK01608.1_2 PK14514.2 PK22349.1_3 PK11158.5_2 PK16590.1_2 PK14583.1 PK12211.1_2 PK19837.2_2 PK01109.3 PK25106.1 PK08095.2 PK15613.1 PK24157.2 PK10103.4_3 PK27192.1 PK04221.1 PK18791.1_2
PK06622.2_2 PK05998.3 PK25691.1_3 PK21161.1_2 PK04675.1_3 PK02157.1_6 PK00345.1 PK23738.1_2 PK13213.1_2 PK09158.1 PK27708.1 PK08686.1_3 PK10906.2_2 PK22443.1 PK25049.1_2 PK19909.1 PK13035.1_6 PK03221.1_4 PK11999.1 PK11562.1 PK22033.1 PK18884.1_2 PK10577.1 PK28805.1_2 PK16506.1_2
PK14663.1_3 PK10549.1_3 PK18650.1_2 PK19051.1_2 PK05546.1_2 PK03108.2_3 PK05830.1 PK29027.1_2 PK03838.2_2 PK07558.1_2 PK11261.2_8 PK13581.1 PK17928.1 PK04568.1_5 PK05148.1_2 PK07807.1 PK16703.2 PK12932.2 PK27574.1_2 PK18080.1 PK22303.1 PK01298.1 PK06301.1_2 PK01197.1_3 PK10667.1_2
PK00588.1_2 PK01944.1_2 PK12796.1_3 PK27189.1 PK22198.1 PK06999.1_2 PK14574.1 PK18286.1_2 PK11625.1_4 PK02488.2_2 PK08661.1 PK22710.1_2 PK15508.1 PK01825.2 PK27365.1_2 PK19731.1 PK03428.2_2 PK29116.1 PK20377.1 PK10554.1_3 PK08582.1_4 PK12072.1 PK12755.1_3 PK06844.1 PK28242.1_5
PK02340.1_2 PK04760.1 PK17369.1_47 PK12148.1 PK11729.1_4 PK09104.1_2 PK01850.1_3 PK14282.1_3 PK06010.1_3 PK08537.2_2 PK02140.1 PK02067.2 PK11228.2 PK22928.1_3 PK21835.1_2 PK11066.7 PK10748.2 PK05542.1 PK10979.1_2 PK13550.3_2 PK15167.1 PK14847.1 PK01560.2_2 PK08968.1 PK20326.1_3
PK17544.1 PK01932.2 PK15886.1_2 PK14564.2 PK13899.2 PK10875.1_5 PK08522.1_3 PK10454.1_2 PK27171.1 PK10631.1_2 PK28638.1 PK16611.1 PK19677.1 PK15251.1_2 PK02677.1_9 PK09875.1 PK09191.1 PK07453.2_2 PK01291.2 PK07543.1_2 PK18134.1_2 PK26617.1_2 PK21943.1 PK04143.1 PK16512.2_2
PK14603.1 PK09721.1 PK08425.1 PK00193.2_2 PK02660.2_2 PK12825.1_2 PK19321.1_5 PK23300.1_2 PK26929.1_2 PK08614.1 PK09795.1_2 PK22560.1 PK29423.1_3 PK00886.4 PK05516.1 PK21493.1_2 PK16591.1_5 PK13299.1 PK05684.1 PK08908.2_2 PK23538.1_3 PK07090.1_3 PK03239.3_4 PK07894.1_3 PK28567.1_2
PK20044.1_6 PK16816.1_2 PK06758.1 PK26553.1 PK01868.1 PK06583.1 PK04061.1_3 PK06102.1_2 PK19383.1 PK06443.1 PK23712.1 PK21982.2_2 PK03639.1 PK26800.1_2 PK05379.1_7 PK15250.1 PK24954.3 PK18420.1_2 PK08299.3 PK02986.1_2 PK09455.2 PK05323.1 PK24833.1 PK09969.1 PK21082.1
PK19669.1 PK00275.4 PK05033.1 PK01183.1_3 PK15628.3 PK12314.1_2 PK26292.1_2 PK25354.1_2 PK05396.1_2 PK01433.2 PK16043.1 PK11079.1 PK13303.1 PK15978.3_2 PK15868.1_3 PK03844.2 PK16250.1_2 PK03477.1_5 PK29377.1_3 PK27078.1 PK02699.1 PK19145.2_19 PK12652.1 PK08484.4 PK13917.1
PK02932.1_6 PK13035.3_5 PK11328.1_2 PK20462.1 PK12521.1 PK24332.1_3 PK09930.1_2 PK18797.1_5 PK10278.1 PK10791.2_2 PK04061.2_2 PK05322.1 PK06974.1_4 PK08183.1_3 PK25935.1 PK29576.1 PK12179.1_3 PK13765.1 PK08977.1 PK14779.1 PK06750.2_4 PK15260.1_2 PK21970.1_2 PK05440.3 PK19786.1
PK15783.1 PK05080.2_2 PK15826.1 PK07430.1_2 PK00876.4 PK26607.1_3 PK25777.1 PK00864.3 PK21987.1 PK10239.2_2 PK06378.1 PK11087.2 PK26797.1 PK24097.1 PK16421.8_2 PK01646.2 PK06269.3_2 PK08837.1 PK15101.1 PK07843.2 PK20349.1 PK23689.2_2 PK08988.1 PK21193.1 PK26581.1
PK00421.1_2 PK02960.1_2 PK16250.3_15 PK09841.1_3 PK05410.1 PK08996.1_2 PK04929.1_2 PK25303.1_12 PK28243.1_3 PK13448.1_2 PK05505.2 PK12889.1_2 PK00244.1_3 PK07404.1 PK25069.1_2 PK26223.1_2 PK11961.1 PK04414.1 PK29310.1_2 PK23113.1_3 PK29137.1 PK11845.1_3 PK28390.1 PK21973.1 PK25299.1_2
PK24508.1 PK02887.2 PK23886.1 PK14066.2 PK17642.1 PK00147.2 PK06721.2 PK16661.1_2 PK02803.1_2 PK07845.2 PK28222.1_2 PK03239.1_5 PK11559.1 PK06246.1_5 PK02506.1 PK16258.3_2 PK04523.1 PK21204.1 PK12405.1_2 PK16828.1 PK29421.1_2 PK04205.1 PK19454.1_2 PK13257.1_2 PK24282.1_3
PK11389.1 PK04876.1 PK06750.1_4 PK19911.1_4 PK10990.2 PK07025.2_4 PK13553.1_2 PK03844.1 PK06179.2 PK29245.1_2 PK16299.1_176 PK06915.2_3 PK11999.1_2 PK05729.1 PK03511.3 PK27356.1 PK08218.1_2 PK26066.1_2 PK23064.1_3 PK07894.1_6 PK27917.1 PK03372.2 PK07262.1 PK19420.1 PK15502.1
PK20308.2 PK10287.3_2 PK20141.1 PK07213.2_3 PK14077.1 PK05166.3 PK26749.1 PK29036.1_4 PK13692.3_2 PK22855.1_2 PK11716.1 PK15720.1 PK02308.1_4 PK00392.1 PK21365.2 PK08057.1_5 PK09720.2_3 PK09135.1_2 PK22887.1_4 PK03200.2_2 PK04305.1 PK05659.2 PK20385.1_2 PK25809.1 PK03649.1_3
PK27478.1 PK14699.1 PK10707.1 PK21134.1 PK09128.1_2 PK19021.1 PK15834.2_4 PK20105.1 PK20065.1 PK12796.1_2 PK20897.1 PK02990.2_2 PK03687.1_3 PK00720.3 PK08221.1_5 PK08947.1 PK19569.1 PK26451.1 PK04986.1_4 PK09014.1 PK01228.3_4 PK06861.1 PK16911.1 PK14290.1_3 PK10042.3
PK16948.2_2 PK11170.1 PK15001.1_2 PK05385.4_2 PK01451.2 PK22852.1 PK04531.1_6 PK02498.1_2 PK11386.1_2 PK03450.1 PK14450.1 PK10791.1 PK15287.2 PK01876.1 PK01531.1_4 PK19652.1 PK09738.1 PK07128.1_5 PK03631.1_2 PK26879.2_2 PK23258.1 PK02092.3 PK17954.1_3 PK12154.1 PK03454.3_2
PK25613.1 PK03739.1 PK03715.1_2 PK00256.3 PK16902.1 PK09491.1 PK10038.2 PK03429.4 PK14051.2 PK24086.1 PK24578.1_3 PK13074.1 PK19464.1_2 PK28006.1 PK27270.1_2 PK03572.1_3 PK05053.1_3 PK22918.1 PK15302.1_4 PK01594.2 PK07583.1_2 PK09037.1 PK10134.1 PK24382.2 PK13201.1
PK01076.1 PK18154.1_2 PK10620.19_2 PK27811.1_2 PK10795.1 PK11610.1_3 PK00743.1 PK23166.1 PK06035.2 PK17302.1 PK13236.1_2 PK17573.1 PK12144.1_2 PK07530.1 PK17443.2 PK11054.1_4 PK08430.1_2 PK17672.1 PK00517.1_3 PK07221.1_2 PK26906.1_2 PK06835.1_6 PK02834.2_2 PK04627.1 PK29659.1_2
PK13268.5 PK00238.2_3 PK16182.1_4 PK03359.1 PK05303.1_4 PK04000.1_2 PK25481.2_2 PK28632.1_2 PK13004.1 PK05226.1_2 PK23143.1 PK03307.2_6 PK15234.1_2 PK02052.3_7 PK01480.1_3 PK04650.1 PK24254.2_2 PK02990.2 PK04810.1_3 PK04475.1 PK00424.1_3 PK14574.2_4 PK08685.1_2 PK25831.1 PK11711.1
PK18070.1 PK25229.1 PK09829.1_2 PK21698.1_8 PK01542.3_2 PK03869.1 PK23614.1 PK19781.1 PK15771.1 PK01502.2 PK01194.1_4 PK10482.1_2 PK24324.1 PK16122.1_3 PK25996.1 PK10952.1_2 PK13453.1 PK12066.1 PK25144.1_2 PK05324.1 PK04656.1_2 PK02656.2_2 PK17561.2 PK06061.1 PK13846.1_2
PK13473.1_4 PK09362.2 PK29649.1 PK03959.1_2 PK13035.2_4 PK10618.2 PK24936.1_2 PK18754.1_2 PK06043.1 PK06203.1 PK21520.2 PK23707.1 PK28141.1_3 PK23370.1 PK29346.1 PK22961.1 PK00257.1 PK16897.1_2 PK22296.1_4 PK08848.1 PK00670.4 PK03762.1_8 PK10552.1_2 PK20758.1_2 PK23284.1
PK07049.2 PK29501.1 PK10077.1_2 PK17087.2 PK09195.1_2 PK10661.1 PK03691.1_4 PK04828.1 PK11472.2_2 PK04029.1_6 PK05470.2 PK02488.1_3 PK11281.1_2 PK21479.1 PK28843.1_4 PK10279.1 PK11173.1_2 PK11657.1_2 PK11745.1_3 PK24013.1 PK00131.1 PK29147.1_3 PK10494.1 PK17022.1 PK23470.1
PK29280.1 PK28547.1_4 PK24097.1_2 PK22579.1 PK24370.1 PK02987.2_19 PK18809.1_2 PK07688.3_3 PK12541.1 PK16426.1_2 PK16831.1_2 PK16356.2 PK02529.3 PK10223.2_2 PK29614.1_4 PK07113.2_2 PK10901.2_2 PK00735.1 PK14792.1 PK13064.3 PK10188.1 PK22736.2_2 PK05985.1_5 PK19562.1 PK14506.1_8
PK28797.1 PK12426.1_2 PK05589.1 PK02031.1 PK10565.2 PK03779.1 PK18656.1_2 PK29333.1 PK24608.1_5 PK23498.1_2 PK14070.1_4 PK07309.1 PK22030.1_6 PK09796.2 PK08646.2 PK24411.1 PK16093.1 PK27810.1 PK09740.1_3 PK04269.1_3 PK08899.1_2 PK19133.1 PK23189.1 PK06310.1_2 PK08839.1
PK09740.1 PK12010.1 PK11088.1_2 PK18310.1_3 PK11066.6_2 PK26994.1_2 PK29579.1_2 PK18156.1 PK02133.3 PK04189.1_3 PK05914.1 PK00843.1 PK05752.1_2 PK24443.1 PK10712.4 PK11829.1 PK18112.1_2 PK05639.6_2 PK06211.1_2 PK14582.1_2 PK21098.1_5 PK23608.1_4 PK16272.1 PK09451.1 PK25417.1
PK28916.1_2 PK01844.1_9 PK01211.2_3 PK19017.1 PK10539.1_3 PK18289.1_3 PK01993.1_5 PK06060.1 PK26075.1 PK04646.1_2 PK09408.4_6 PK00570.2 PK27672.1_2 PK21935.1 PK21542.2 PK21449.3_3 PK28184.1 PK19145.1_2 PK16836.1_2 PK12569.1_3 PK02787.1_6 PK00991.3 PK14273.1_2 PK04218.4_2 PK15196.1_2
PK28950.1_2 PK24899.1_2 PK27781.1_2 PK11902.2_6 PK08079.1 PK28717.1 PK04256.1_3 PK09494.1_2 PK00271.1_3 PK17641.1_2 PK05731.2 PK05561.1_2 PK08569.1_4 PK20959.1_2 PK20199.1_2 PK07918.1_2 PK19047.1 PK08668.1_2 PK04481.1_9 PK12005.1 PK05158.1_4 PK09586.1_2 PK00028.1_4 PK09121.1_4 PK19035.1
PK29181.1 PK22110.1 PK25846.1_4 PK09678.1_2 PK00220.1_3 PK09387.1 PK29425.1 PK06731.2 PK20442.1 PK28962.1 PK25832.1_2 PK03292.1 PK25178.1_2 PK04429.1 PK11630.1_3 PK12132.13 PK00673.2 PK04308.1 PK01339.1 PK01711.6 PK20974.1 PK01981.1_2 PK01038.7 PK16816.1 PK19986.1
PK01023.14_20 PK08669.1_2 PK20216.1_3 PK04657.1_2 PK24827.1_2 PK26279.1_2 PK10662.2 PK06060.2_3 PK14412.1 PK21873.2 PK25228.1_2 PK27493.1 PK05561.1 PK02902.3_3 PK19234.1 PK19207.3 PK13254.1_4 PK19321.3 PK27646.1 PK22189.1_2 PK20318.1 PK01487.1_22 PK02052.3_2 PK24874.1 PK15681.1_4
PK19311.1_2 PK21468.1_2 PK22650.1_2 PK03429.2 PK22818.1 PK20746.1 PK18701.1_4 PK06387.1_4 PK18832.1_2 PK15770.1_6 PK23865.1_4 PK00369.2 PK24604.1_3 PK13904.1_2 PK14063.3 PK00011.1 PK10712.6_8 PK01437.1 PK21000.1 PK22960.1_12 PK10088.1_5 PK20979.1_3 PK03096.1_7 PK06776.1_2 PK17299.1_6
PK25288.1_3 PK18209.1_5 PK17692.1 PK20128.1_4 PK10370.1_4 PK13605.1 PK02677.1_199 PK09009.1_2 PK25737.2_2 PK15318.1 PK25981.1_2 PK06717.1 PK17613.1_3 PK05927.1 PK20837.1_2 PK14975.1_4 PK13692.4_3 PK01325.1_4 PK10192.3 PK02990.5 PK08562.1 PK07031.1 PK09678.1_3 PK29814.1_2 PK07036.1_3
PK12757.1 PK16397.1 PK14086.2 PK29520.1 PK09986.1 PK11302.1 PK26493.1 PK12931.1_2 PK08466.2 PK15682.1_8 PK15495.2_5 PK10901.2 PK02958.1_2 PK06569.1 PK12653.2 PK24650.1_4 PK16669.1_2 PK01970.1_25 PK11018.1_43 PK04914.1 PK16299.1_239 PK18073.2 PK08815.2 PK10103.4 PK13118.1_3
PK09719.2 PK27629.1 PK07681.1_2 PK10908.1 PK25673.1_3 PK19390.1 PK08764.1_2 PK16734.1 PK21748.1_2 PK16480.1_5 PK05719.1 PK26940.1 PK26743.1 PK05883.1_2 PK04316.2 PK09930.1 PK02677.2_64 PK19512.1 PK04669.1_2 PK07866.1_3 PK21138.1 PK04113.1 PK10455.2_2 PK16299.1_138 PK25062.1
PK05654.3_3 PK01842.1_2 PK28481.1_2 PK28225.1_2 PK15256.2 PK25141.1 PK06170.3 PK06726.5 PK29075.1 PK03155.1_3 PK23510.1_4 PK17637.1 PK04568.1 PK09416.1_3 PK08464.2 PK24167.1_4 PK18131.1_2 PK13133.1_2 PK25369.1 PK26535.1_2 PK25410.1 PK20650.1_5 PK08601.1 PK13366.2_2 PK02157.1_3
PK06548.3 PK24205.1 PK13578.1_2 PK16778.1_3 PK09804.1 PK08813.1_2 PK19799.1_2 PK01269.1_3 PK08086.1 PK26689.1_2 PK15587.1_2 PK08275.1 PK00389.1 PK09701.1 PK00244.2_2 PK27414.1 PK01023.14_50 PK09903.1 PK25769.1_3 PK18791.1_3 PK14656.1_2 PK11037.3_3 PK11790.2 PK00136.1_4 PK15908.1_4
PK04844.3 PK02677.1_71 PK17707.2_13 PK13094.1_2 PK14209.1_3 PK06049.1_3 PK03905.1_4 PK02032.1 PK06083.1_2 PK00214.1 PK08911.1_2 PK23997.1_2 PK15060.1 PK09305.2 PK04453.1_2 PK09143.1 PK07317.2_2 PK21703.1_2 PK00861.1_2 PK23602.1 PK08282.2 PK04450.1_3 PK21948.1 PK03586.2_2 PK23416.1
PK13573.4_3 PK24713.1_2 PK18002.1 PK14400.1 PK08130.1_3 PK03643.1 PK00281.1_3 PK02413.1_3 PK16440.1 PK26293.1 PK26930.1 PK06518.1_2 PK02372.2_2 PK17315.1 PK18754.1 PK12819.1_2 PK07899.1_3 PK12091.1 PK28418.1_22 PK17348.1_2 PK18403.1_2 PK02529.1 PK09536.1 PK11606.1 PK01587.1_5
PK07906.1_2 PK27820.1 PK29052.1 PK03772.1_3 PK26675.1_3 PK15064.1 PK10001.1_2 PK15520.1_2 PK03564.2 PK10275.1_2 PK27680.1_2 PK22297.1 PK04020.2 PK24239.1_3 PK21434.1 PK22606.2_2 PK10294.1_2 PK02495.1 PK18953.1 PK07423.1_2 PK06548.2 PK06366.1 PK23558.1 PK03886.1 PK22723.1
PK09058.1_4 PK02574.1_5 PK14195.1_4 PK23846.1 PK12673.1 PK23963.12 PK15274.1_2 PK05918.1_3 PK03408.1_2 PK06214.1 PK22004.1 PK23957.1_2 PK18794.1_2 PK23549.1 PK04115.1 PK09576.1 PK13184.1 PK11375.1 PK25144.1 PK22545.1_2 PK22424.1 PK08980.1_2 PK18839.1 PK09808.1 PK10018.1_5
PK14760.1_2 PK05003.1_4 PK28780.1_2 PK09868.1 PK01264.1_4 PK07308.1 PK03622.1_3 PK15525.2_2 PK29719.1 PK06261.1_2 PK09787.1 PK27216.1_2 PK02987.4_168 PK06614.4_117 PK03027.1 PK09467.2_2 PK21528.1 PK04991.2 PK05341.1 PK17511.1 PK12787.1_4 PK27874.1 PK13779.1 PK02391.1_2 PK23321.1_2
PK04327.1 PK27923.1 PK26608.1 PK21988.1_4 PK02473.2 PK23997.1 PK04779.1_2 PK07243.1 PK10495.1_2 PK20801.1 PK14043.1_2 PK02434.1_2 PK10073.7_2 PK08806.1_5 PK01463.1 PK18622.1 PK25424.1_3 PK13921.1 PK13948.1_2 PK18860.2_2 PK03449.1_2 PK11843.3_2 PK04370.1 PK02282.1_2 PK28711.1_2
PK04797.1_3 PK16421.11_2 PK21270.1 PK01530.1 PK03700.1_2 PK06805.1_3 PK13350.1_10 PK00670.2 PK13718.1 PK29815.1 PK05122.1 PK09578.1 PK29375.1 PK24277.1 PK23745.1 PK21217.1_2 PK01663.1 PK15634.1 PK07421.1_2 PK18166.1_3 PK23189.1_2 PK26110.1 PK11980.1_18 PK24615.2 PK27070.1_408
PK10258.1 PK16586.1 PK13316.4 PK17912.1_2 PK12631.4 PK09230.1 PK15629.1_2 PK28617.1 PK13035.3_2 PK00967.2_2 PK03081.2_2 PK20280.1_2 PK25182.1_3 PK21793.1 PK15334.1 PK03296.2_2 PK04509.1 PK01496.1 PK05533.7 PK00636.1_3 PK09384.1 PK08043.1_3 PK11066.3 PK23964.1 PK29665.1_4
PK08912.1 PK25691.1_4 PK06393.1 PK21260.1_5 PK11564.1 PK13588.1 PK29759.1_2 PK06572.1 PK09633.1_4 PK12897.1_3 PK23717.1 PK21493.1 PK02419.3_4 PK04322.1_2 PK00663.2_2 PK25832.1 PK09799.2 PK13768.1_2 PK08032.3 PK14430.1 PK09969.1_3 PK01936.2_3 PK09698.1 PK21240.1 PK10837.1_2
PK04088.1_3 PK02468.1 PK11930.2_2 PK04289.1 PK21994.1_3 PK08313.1_2 PK04865.1 PK13022.1_2 PK11818.1 PK06220.1_2 PK26397.1 PK20174.1_2 PK21057.1 PK12864.1_2 PK26556.1 PK25920.1 PK05103.1 PK21518.1_4 PK09932.1_2 PK20215.2 PK23475.1_2 PK21041.1_2 PK09817.1_2 PK16232.1 PK20144.1
PK14212.1_2 PK16690.1 PK20264.1 PK00673.1_2 PK00146.1_3 PK29168.1_3 PK28557.1_3 PK12500.1 PK01023.3_6 PK10411.1_2 PK10224.1 PK26164.1 PK10396.1_2 PK25126.1 PK27157.1_3 PK22264.1_2 PK03158.1 PK00900.1_2 PK13170.1 PK12360.1 PK02346.1_3 PK01655.1 PK18279.1 PK03321.2 PK03547.1
PK27288.1_2 PK03422.1 PK09720.2_2 PK00141.1_3 PK04109.1 PK11767.1_2 PK09362.1_4 PK29135.1_2 PK21659.2 PK02684.2 PK29302.1 PK04833.1_2 PK14566.1_2 PK26923.1 PK08784.1_2 PK01023.14_45 PK29258.1_2 PK21675.1_3 PK12019.1 PK13263.1_4 PK01955.1 PK03905.1_9 PK05060.1 PK07732.1_2 PK16886.1_3
PK26752.1_2 PK07912.1_3 PK18457.2_2 PK12435.2_3 PK20542.1 PK09968.1 PK21774.1_2 PK09093.1_3 PK20449.1_3 PK14819.1_3 PK00039.14 PK03784.3_3 PK04964.3 PK06081.1_5 PK22894.1 PK22048.2 PK29368.1_2 PK08299.3_2 PK13703.1 PK22555.1 PK24264.1 PK06420.1_5 PK23507.1 PK20078.1_5 PK15608.1_2
PK04749.1_2 PK06511.4 PK14550.1 PK14080.1 PK01970.1_56 PK15332.1_4 PK04153.2 PK07239.1 PK27042.1 PK13015.1 PK01466.1 PK07688.2_3 PK25688.1 PK12896.1 PK00084.1 PK05121.1_3 PK06345.1_2 PK02288.1 PK26390.1_2 PK11842.1_4 PK13717.1 PK01850.1_2 PK04637.1_3 PK11496.1 PK18878.1_3
PK00427.1_2 PK06478.1_2 PK13960.1_3 PK08394.1 PK25872.1_2 PK18016.2 PK29012.1 PK02677.1_34 PK10620.20_2 PK17918.1_2 PK01790.2 PK09434.1_2 PK21808.1 PK09337.2_2 PK07412.1 PK14033.1_2 PK11691.1_4 PK10540.1 PK05114.1_3 PK17889.1_4 PK23081.1 PK00939.1 PK28660.1 PK15323.2_2 PK26946.1_3
PK00557.1 PK23014.1_4 PK22899.1_2 PK14491.1 PK24739.1 PK19213.1_2 PK05816.1_3 PK00207.2 PK09792.1_4 PK06387.1_3 PK11803.1_3 PK11493.1 PK11304.1_2 PK27236.2 PK16877.1 PK02143.1 PK27647.1 PK12881.1 PK04718.2 PK00189.1 PK05676.1 PK08182.1 PK07940.1_3 PK12179.2 PK25200.1_4
PK09599.1 PK11683.1 PK09288.1_2 PK28632.1 PK14575.2 PK16299.1_342 PK01376.1_4 PK12981.1 PK25133.1 PK04450.1_2 PK23841.1 PK00834.3_2 PK24861.2 PK17958.1 PK11296.1 PK13794.1 PK03987.2 PK00550.2_2 PK23812.1_2 PK14278.14 PK17428.1_18 PK29125.1_2 PK17510.1_2 PK29632.1 PK00352.3
PK11800.1 PK04596.2_2 PK29356.1_2 PK23136.1_3 PK09719.2_3 PK26637.1 PK02660.2 PK22782.2 PK17707.2_4 PK00853.1 PK13176.1 PK02932.1_13 PK28221.1 PK27480.1_3 PK16016.1 PK18815.1 PK13670.1 PK02401.2_2 PK21465.1 PK16406.1 PK28774.1_2 PK13934.1 PK12598.3 PK00814.2 PK12630.1_4
PK01437.1_2 PK03239.2_3 PK23762.1_2 PK04895.1 PK16778.1_2 PK19553.1_4 PK28074.1 PK11771.2_2 PK26226.1_2 PK01194.2_2 PK24353.1 PK25417.1_2 PK04437.1_21 PK21832.1 PK03704.1_2 PK16104.1 PK00043.1_3 PK21382.1_3 PK03107.2_2 PK13219.1_4 PK27128.1 PK13280.10 PK14237.1 PK24331.1_2 PK12327.1_2
PK24393.1_2 PK26964.1_3 PK02694.1_4 PK06799.1_2 PK06160.1_3 PK20368.1_2 PK24581.1 PK15128.1 PK06035.1 PK07532.1_4 PK07419.1 PK18393.1_2 PK06610.4 PK01943.1 PK13438.3 PK11066.3_3 PK11838.1_2 PK11310.1_4 PK24790.1_2 PK04316.1 PK08147.1 PK19717.1 PK04001.1_4 PK05586.2_3 PK28767.1_4
PK11982.1 PK18547.1_3 PK24100.1_3 PK00424.1_2 PK22681.1_3 PK13692.3_6 PK29275.1 PK07433.1_2 PK03525.1_2 PK19173.3_3 PK05094.3_2 PK13761.1_2 PK06669.1_2 PK26135.1_2 PK09860.1_3 PK03838.2_5 PK05553.2 PK25667.1_2 PK26122.1 PK02677.1_46 PK25809.1_2 PK11582.1 PK01701.1 PK02677.2_40 PK20529.1
PK09920.4_2 PK09383.1 PK08801.1_3 PK25817.1_2 PK10073.5_2 PK16421.5_8 PK01367.1 PK06284.1_4 PK24008.1 PK15703.1_3 PK03905.1_5 PK22316.1 PK09319.1_3 PK23766.2 PK09599.1_4 PK07443.1 PK07377.1_2 PK11984.2 PK01333.1_3 PK28829.1 PK26563.1_2 PK08383.1 PK08522.1_2 PK29337.1 PK13505.1
PK03916.1_3 PK25673.2_2 PK07429.1 PK16156.1 PK25758.1_2 PK05481.1_2 PK07012.1 PK16259.1_2 PK15821.1_3 PK01311.1_3 PK09883.1_2 PK16935.1 PK17274.1 PK23015.1 PK05311.1_2 PK02194.2_2 PK00221.1 PK10701.2_2 PK14019.1 PK07126.1_2 PK01738.1_4 PK01781.2 PK26373.1_4 PK12114.3 PK05595.1
PK00921.3_4 PK10959.1_2 PK14577.1 PK20813.1 PK29054.1_2 PK25963.1 PK19357.1_3 PK05851.1 PK11781.1_2 PK27158.1 PK08747.1 PK01792.1 PK18600.1_4 PK06721.1 PK04783.1 PK20738.1_2 PK12918.1 PK06763.1_2 PK29445.1 PK14420.1_2 PK01311.1_2 PK21041.1 PK26885.2 PK04533.1_7 PK00547.1
PK05541.1 PK17349.1 PK14436.5_2 PK15736.1_2 PK21122.1 PK10959.1_3 PK01956.1_4 PK04153.3 PK07883.1_4 PK23963.7 PK13382.1 PK15366.1 PK24791.1 PK10540.1_2 PK02640.2_2 PK07138.1 PK09506.1_4 PK03905.1_8 PK05278.4 PK04162.1_2 PK01177.1 PK19804.1_3 PK08841.1 PK04289.1_3 PK17911.1_3
PK00416.1 PK27606.1_5 PK03429.1_4 PK24980.1 PK05951.1 PK11342.1 PK23813.1 PK25099.1 PK19861.1 PK06615.1_2 PK24197.1 PK29163.1_5 PK08601.1_2 PK01839.1_4 PK06121.2 PK29778.1 PK20119.1 PK12792.2 PK29589.1_2 PK09455.2_2 PK23658.1_2 PK20899.1 PK08881.1_3 PK22171.1_2 PK03837.3_2
PK08801.1_2 PK10077.1_4 PK27478.1_2 PK18200.2 PK07560.1_2 PK04749.2 PK19552.1 PK05505.1 PK25058.2 PK29850.1_2 PK04003.1 PK17612.1 PK22235.1 PK13553.1 PK12991.1 PK07918.1_3 PK07214.2 PK03136.2 PK27895.1_2 PK11829.1_20 PK27288.1 PK06096.1 PK15279.1 PK01352.1 PK20809.1
PK02514.1_2 PK04000.1 PK08582.1_5 PK01078.1_2 PK22203.1 PK00229.1 PK26005.1_3 PK00831.5_2 PK29226.1_4 PK14092.1 PK02677.2_208 PK18677.1 PK28588.1 PK29476.1 PK21721.1 PK09414.1 PK06803.1_6 PK24746.1_4 PK10192.3_3 PK16250.2_23 PK14569.1_2 PK05954.1_2 PK28248.1 PK20923.2_2 PK10100.1_4
PK10199.4_2 PK05502.2 PK16844.1_2 PK05912.1_4 PK09546.1_2 PK13579.1 PK01417.1_3 PK06533.1_2 PK17207.1_3 PK26847.1_2 PK25892.1_4 PK19377.2 PK10547.1 PK04093.1 PK28940.1 PK07198.4_3 PK04861.1_7 PK24509.1 PK27644.1 PK02019.2 PK15851.1_2 PK15750.1 PK11329.1 PK11335.2_2 PK26578.1_3
PK26639.1_2 PK15196.1 PK05026.1 PK23925.1_2 PK13022.1_4 PK04363.1_2 PK10223.1_2 PK12614.1_2 PK21379.1_2 PK14381.1 PK05083.1_6 PK10094.2 PK06694.2_2 PK02711.1_2 PK06269.1_2 PK10908.2 PK01970.3_15 PK07431.2 PK18018.2_7 PK15642.1 PK02506.1_3 PK09091.1 PK14846.1_2 PK12994.1 PK13527.1_2
